# Starch and sucrose metabolism - Allobrachymonas wangyanguii
KEGG pathway bwn00500
Organism: Allobrachymonas wangyanguii (Prokaryotes > Bacteria > Betaproteobacteria > Allobrachymonas)
Projected from a reference pathway through KEGG orthologs, so not all of it need apply to this organism.
Only part of this genome's gene assignments is listed here.
Class: Metabolism > Carbohydrate metabolism

## Reactions
D-Glucose 1-phosphate => UDP-glucose. UTP + D-Glucose 1-phosphate <=> Diphosphate + UDP-glucose (R00289, EC 2.7.7.9). Catalysed by UTP--glucose-1-phosphate uridylyltransferase: galU (ACI3EV_01680).
D-Glucose 6-phosphate <=> D-Fructose 6-phosphate (R00771, EC 5.3.1.9). Catalysed by glucose-6-phosphate isomerase: pgi (ACI3EV_01635), pgi (ACI3EV_02150).
